Pathway: PD-L1 expression and PD-1 checkpoint pathway in cancer - Gorilla gorilla gorilla (western lowland gorilla)
KEGG pathway ggo05235
Organism: Gorilla gorilla gorilla (western lowland gorilla) (Eukaryotes > Animals > Mammals > Primates)
Projected from a reference pathway through KEGG orthologs, so not all of it need apply to this organism.
Class: Human Diseases > Cancer: overview

Programmed cell death 1 (PD1) and its ligand (PDL1) are key regulatory physiological immune checkpoints that maintain self-tolerance in the organism by regulating the degree of activation of T and B  cells amongst other immune cell types. In solid tumors, the PD-1/PD-L1 inhibitory pathway can be (mis-)used to silence the immune system by increasing the expression of PD-L1 on the tumor cell surface. Up-regulation of PD-L1 is caused by activation of pro-survival pathways MAPK and PI3K/Akt as well as transcriptional factors HIF-1, STAT3 and NF-kappa B. The MAPK and PI3K signalling pathways are activated by gene mutations and growth factors. PD-L1 on tumor cells may then engage the PD-1 receptors resulting in suppression of T-cell mediated immune response. Therapeutic antibodies blocking the PD-1/PD-L1 pathway by targeting PD-L1 or PD-1 are highly effective in rescuing T cell anti-tumor effector functions.

## Interactions and regulation (reference wiring, genes placed by orthology)
  HIF1A induces expression of CD274.
  EGF activates EGFR.
  EGFR activates HRAS/KRAS/NRAS and PIK3CA group (PIK3CA, PIK3CD, PIK3CB, PIK3R3, PIK3R1, PIK3R2).
  PIK3CA group activates Phosphatidylinositol-3,4,5-trisphosphate.
  Phosphatidylinositol-3,4,5-trisphosphate activates AKT2/AKT3/AKT1.
  AKT2/AKT3/AKT1 activates CHUK group (CHUK, IKBKB, IKBKG, 115932121 [IKBKG]) by phosphorylation.
  AKT2/AKT3/AKT1 indirectly activates MTOR.
  MTOR activates RPS6KB1/RPS6KB2 by phosphorylation.
  CHUK group phosphorylates NFKBIB/NFKBIA/NFKBIE.
  NFKBIB/NFKBIA/NFKBIE dissociates from NFKB1/RELA.
  NFKB1/RELA induces expression of CD274.
  HRAS/KRAS/NRAS activates RAF1.
  RAF1 activates MAP2K1/MAP2K2 by phosphorylation.
  MAP2K1/MAP2K2 activates MAPK3/MAPK1 by phosphorylation.
  MAPK3/MAPK1 activates FOS/JUN.
  FOS/JUN induces expression of CD274.
  EML4/ALK activates HRAS/KRAS/NRAS and PIK3CA group.
  PTEN/134756931 [PTEN] has lost its interaction with Phosphatidylinositol-3,4,5-trisphosphate.
  IFNG activates IFNGR1/IFNGR2.
  IFNGR1/IFNGR2 activates HRAS/KRAS/NRAS, PIK3CA group and JAK1/JAK2.
  JAK1/JAK2 activates STAT1/STAT3 by phosphorylation.
  STAT1/STAT3 induces expression of CD274.
  TLR2/TLR4/101154047 [TLR9] activates the complex of MYD88 + TIRAP and the complex of TICAM1 + TICAM2.
  The complex of MYD88 + TIRAP indirectly activates TRAF6.
  TRAF6 indirectly activates MAP2K1/MAP2K2.
  MAPK3/MAPK1 activates NFATC1/NFATC2/NFATC3.
  NFATC1/NFATC2/NFATC3 induces expression of CD274.
  The complex of TICAM1 + TICAM2 indirectly activates CHUK group.
  NFKB1/RELA dissociates from NFKBIB/NFKBIA/NFKBIE.
  CD274 activates PDCD1.
  PDCD1 binds PTPN6/PTPN11.
  PTPN6/PTPN11 indirectly induces expression of BATF/BATF2/BATF3.
  PTPN6/PTPN11 indirectly inhibits CSNK2A2/CSNK2A1/CSNK2B.
  PTPN6/PTPN11 inhibits PRKCQ.
  PTPN6/PTPN11 inhibits PIK3CA group, ZAP70 and MAPK3/MAPK1 by dephosphorylation.
  CSNK2A2/CSNK2A1/CSNK2B inhibits PTEN/134756931 [PTEN].
  PTEN/134756931 [PTEN] inhibits Phosphatidylinositol-3,4,5-trisphosphate by dephosphorylation.
  ZAP70 activates LAT by phosphorylation.
  LAT binds PLCG1.
  PLCG1 activates D-myo-Inositol 1,4,5-trisphosphate and Diacylglycerol.
  Diacylglycerol activates RASGRP1.
  RASGRP1 activates HRAS/KRAS/NRAS.
  MAPK3/MAPK1 activates FOS/JUN by phosphorylation.
  AKT2/AKT3/AKT1 activates JUN.
  JUN activates FOS/JUN.
  PRKCQ activates NFKB1/RELA.
  CD4 binds LCK.
  LCK activates ZAP70 by phosphorylation.
  The complex of 101135313 [TRBV]/101137374 [TRBV] + CD247 indirectly activates PIK3CA group.
  The complex of 101135313 [TRBV]/101137374 [TRBV] + CD247 activates MAP3K3.
  MAP3K3 activates MAP2K3 and MAP2K6 by phosphorylation.
  MAP2K6 activates MAPK12 group (MAPK12, MAPK11, MAPK13, MAPK14) by phosphorylation.
  MAP2K3 activates MAPK12 group by phosphorylation.
  Calcium cation activates PPP3CB group (PPP3CB, PPP3CA, PPP3CC, PPP3R2, PPP3R1) and RASGRP1.
  PPP3CB group activates NFATC2/NFATC1/NFATC3 by dephosphorylation.
  CD28 activates PIK3CA group and PRKCQ.

## Genes
  PIK3CA (101143811): phosphatidylinositol 4,5-bisphosphate 3-kinase catalytic subunit alpha isoform [K00922; EC 2.7.1.153]
  PIK3CD (101146434): phosphatidylinositol 4,5-bisphosphate 3-kinase catalytic subunit delta isoform isoform X1 [K00922; EC 2.7.1.153]
  PIK3CB (101152123): phosphatidylinositol 4,5-bisphosphate 3-kinase catalytic subunit beta isoform [K00922; EC 2.7.1.153]
  PTEN (101147526): phosphatidylinositol 3,4,5-trisphosphate 3-phosphatase and dual-specificity protein phosphatase PTEN isoform X1 [K01110; EC 3.1.3.16, 3.1.3.48, 3.1.3.67]
  134756931: LOW QUALITY PROTEIN: phosphatidylinositol 3,4,5-trisphosphate 3-phosphatase and dual-specificity protein phosphatase PTEN-like [K01110; EC 3.1.3.16, 3.1.3.48, 3.1.3.67]
  PLCG1 (101135199): 1-phosphatidylinositol 4,5-bisphosphate phosphodiesterase gamma-1 isoform X1 [K01116; EC 3.1.4.11]
  NFKB1 (101153465): nuclear factor NF-kappa-B p105 subunit isoform X1 [K02580]
  NFKBIB (101149500): NF-kappa-B inhibitor beta isoform X1 [K02581]
  PIK3R3 (101129336): phosphatidylinositol 3-kinase regulatory subunit gamma isoform X1 [K02649]
  PIK3R1 (101130978): phosphatidylinositol 3-kinase regulatory subunit alpha isoform X2 [K02649]
  PIK3R2 (101135298): phosphatidylinositol 3-kinase regulatory subunit beta [K02649]
  HRAS (101136425): GTPase HRas isoform X1 [K02833]
  CSNK2A2 (101123844): casein kinase II subunit alpha' [K03097; EC 2.7.11.1]
  CSNK2A1 (101148559): casein kinase II subunit alpha [K03097; EC 2.7.11.1]
  CSNK2B (101125572): casein kinase II subunit beta isoform X2 [K03115]
  TRAF6 (101152087): TNF receptor-associated factor 6 [K03175; EC 2.3.2.27]
  PPP3CB (101132713): serine/threonine-protein phosphatase 2B catalytic subunit beta isoform isoform X1 [K04348; EC 3.1.3.16]
  PPP3CA (101144930): serine/threonine-protein phosphatase 2B catalytic subunit alpha isoform isoform X1 [K04348; EC 3.1.3.16]
  PPP3CC (101146305): serine/threonine-protein phosphatase 2B catalytic subunit gamma isoform isoform X1 [K04348; EC 3.1.3.16]
  RASGRP1 (101132761): RAS guanyl-releasing protein 1 isoform X1 [K04350]
  EGF (101153700): pro-epidermal growth factor isoform X1 [K04357]
  EGFR (101126190): epidermal growth factor receptor isoform X1 [K04361; EC 2.7.10.1]
  RAF1 (101136454): RAF proto-oncogene serine/threonine-protein kinase isoform X3 [K04366; EC 2.7.11.1]
  MAP2K1 (101132391): dual specificity mitogen-activated protein kinase kinase 1 isoform X1 [K04368; EC 2.7.12.2]
  MAP2K2 (101126885): dual specificity mitogen-activated protein kinase kinase 2 [K04369; EC 2.7.12.2]
  MAPK3 (101135988): LOW QUALITY PROTEIN: mitogen-activated protein kinase 3 [K04371; EC 2.7.11.24]
  MAPK1 (101140164): mitogen-activated protein kinase 1 [K04371; EC 2.7.11.24]
  FOS (101127590): proto-oncogene c-Fos [K04379]
  MAP3K3 (101148044): mitogen-activated protein kinase kinase kinase 3 isoform X3 [K04421; EC 2.7.11.25]
  MAP2K3 (101145420): dual specificity mitogen-activated protein kinase kinase 3 isoform X1 [K04432; EC 2.7.12.2]
  MAP2K6 (101142374): dual specificity mitogen-activated protein kinase kinase 6 [K04433; EC 2.7.12.2]
  MAPK12 (101134492): mitogen-activated protein kinase 12 isoform X1 [K04441; EC 2.7.11.24]
  MAPK11 (101134843): mitogen-activated protein kinase 11 [K04441; EC 2.7.11.24]
  MAPK13 (101148438): mitogen-activated protein kinase 13 isoform X3 [K04441; EC 2.7.11.24]
  MAPK14 (101152640): mitogen-activated protein kinase 14 isoform X1 [K04441; EC 2.7.11.24]
  NFATC1 (101147593): nuclear factor of activated T-cells, cytoplasmic 1 isoform X1 [K04446]
  NFATC1 (115931411): nuclear factor of activated T-cells, cytoplasmic 1 isoform X1 [K04446]
  JAK2 (101149427): tyrosine-protein kinase JAK2 isoform X1 [K04447; EC 2.7.10.2]
  JUN (101145729): transcription factor AP-1 [K04448]
  AKT2 (101137723): RAC-beta serine/threonine-protein kinase isoform X1 [K04456; EC 2.7.11.1]
  AKT3 (101138019): RAC-gamma serine/threonine-protein kinase [K04456; EC 2.7.11.1]
  AKT1 (129526696): RAC-alpha serine/threonine-protein kinase [K04456; EC 2.7.11.1]
  CHUK (101137405): inhibitor of nuclear factor kappa-B kinase subunit alpha isoform X1 [K04467; EC 2.7.11.10]
  IFNG (101151755): interferon gamma [K04687]
  RPS6KB1 (101126746): ribosomal protein S6 kinase beta-1 isoform X1 [K04688; EC 2.7.11.1]
  RPS6KB2 (101134525): ribosomal protein S6 kinase beta-2 [K04688; EC 2.7.11.1]
  STAT3 (101135038): signal transducer and activator of transcription 3 isoform X1 [K04692]
  MYD88 (101141837): myeloid differentiation primary response protein MyD88 [K04729]
  NFKBIA (101128204): NF-kappa-B inhibitor alpha [K04734]
  RELA (101150285): transcription factor p65 [K04735]
  ALK (101141580): ALK tyrosine kinase receptor [K05119; EC 2.7.10.1]
  IFNGR1 (101150227): interferon gamma receptor 1 isoform X1 [K05132]
  IFNGR2 (101144355): interferon gamma receptor 2 [K05133]
  TIRAP (101139748): toll/interleukin-1 receptor domain-containing adapter protein [K05403]
  TICAM2 (101149137): TIR domain-containing adapter molecule 2 [K05409]
  PTPN6 (101137792): tyrosine-protein phosphatase non-receptor type 6 isoform X2 [K05697; EC 3.1.3.48]
  TICAM1 (101143359): TIR domain-containing adapter molecule 1 [K05842]
  LCK (101151112): tyrosine-protein kinase Lck isoform X2 [K05856; EC 2.7.10.2]
  NFKBIE (101144571): NF-kappa-B inhibitor epsilon [K05872]
  PPP3R2 (101144871): calcineurin subunit [K06268]
  PPP3R1 (115933538): calcineurin subunit [K06268]
  CD3D (101150395): T-cell surface glycoprotein CD3 delta chain [K06450]
  CD3E (101149676): T-cell surface glycoprotein CD3 epsilon chain [K06451]
  CD3G (101151025): T-cell surface glycoprotein CD3 gamma chain isoform X3 [K06452]
  CD247 (101133929): T-cell surface glycoprotein CD3 zeta chain isoform X1 [K06453]
  CD4 (101130322): T-cell surface glycoprotein CD4 isoform X1 [K06454]
  CD28 (101127818): T-cell-specific surface glycoprotein CD28 isoform X2 [K06470]
  PDCD1 (101139883): programmed cell death protein 1 [K06744]
  CD274 (101153873): programmed cell death 1 ligand 1 isoform X1 [K06745]
  MTOR (101138990): serine/threonine-protein kinase mTOR [K07203; EC 2.7.11.1]
  IKBKB (101141659): inhibitor of nuclear factor kappa-B kinase subunit beta isoform X1 [K07209; EC 2.7.11.10]
  IKBKG (101145841): NF-kappa-B essential modulator isoform X1 [K07210]
  115932121: NF-kappa-B essential modulator-like [K07210]
  PTPN11 (101133729): tyrosine-protein phosphatase non-receptor type 11 isoform X1 [K07293; EC 3.1.3.48]
  ZAP70 (101139136): tyrosine-protein kinase ZAP-70 [K07360; EC 2.7.10.2]
  LAT (101138805): linker for activation of T-cells family member 1 isoform X1 [K07362]
  KRAS (101144039): GTPase KRas isoform X1 [K07827]
  NRAS (101146562): GTPase NRas [K07828]
  HIF1A (101136350): hypoxia-inducible factor 1-alpha isoform X1 [K08268]
  BATF (101129636): basic leucine zipper transcriptional factor ATF-like [K09034]
  BATF2 (101131886): basic leucine zipper transcriptional factor ATF-like 2 isoform X1 [K09034]
  BATF3 (101138648): basic leucine zipper transcriptional factor ATF-like 3 [K09034]
  TLR2 (101128447): toll-like receptor 2 precursor [K10159]
  TLR4 (101148715): toll-like receptor 4 precursor [K10160]
  101154047: toll-like receptor 9 isoform X1 [K10161]
  101135313: uncharacterized protein LOC101135313 [K10785]
  101137374: uncharacterized protein LOC101137374 [K10785]
  JAK1 (101133331): tyrosine-protein kinase JAK1 [K11217; EC 2.7.10.2]
  STAT1 (101131770): signal transducer and activator of transcription 1-alpha/beta [K11220]
  EML4 (101144399): echinoderm microtubule-associated protein-like 4 isoform X1 [K15420]
  NFATC2 (101131247): nuclear factor of activated T-cells, cytoplasmic 2 isoform X1 [K17332]
  NFATC3 (101142854): nuclear factor of activated T-cells, cytoplasmic 3 isoform X1 [K17333]
  PRKCQ (101127426): protein kinase [K18052; EC 2.7.11.13]
